Organism: Microbacterium saccharophilum. Proteins placed by automatic annotation (unreviewed entries).

Sub-pathway: UDP-N-acetyl-alpha-D-glucosamine from N-acetyl-alpha-D-glucosamine 1-phosphate
Step 1 of 1: UDP-N-acetylglucosamine diphosphorylase (EC 2.7.7.23); glucosamine-1-phosphate N-acetyltransferase (EC 2.3.1.157). Genes: glmU (FVP74_06820, A0A5C8I5F6)
  N-acetyl-alpha-D-glucosamine 1-phosphate + UTP + H(+) = UDP-N-acetyl-alpha-D-glucosamine + diphosphate [RHEA:13509]
  alpha-D-glucosamine 1-phosphate + acetyl-CoA = N-acetyl-alpha-D-glucosamine 1-phosphate + CoA + H(+) [RHEA:13725]

Pathway: UDP-N-acetyl-alpha-D-glucosamine biosynthesis (nucleotide-sugar biosynthesis) in Microbacterium saccharophilum.
